A KEGG organism pathway
Organism: Thermoanaerobacter sp. X514 (Prokaryotes > Bacteria > Clostridia > Thermoanaerobacter)
The steps and any description are KEGG's general ones. This genome's genes are matched to them by orthology.

[Genes]
* Teth514_1192: DNA polymerase III, alpha subunit [K02337; EC 2.7.7.7]
* Teth514_1650: DNA polymerase III, alpha subunit [K03763; EC 2.7.7.7]
* Teth514_0033: DNA polymerase III, subunits gamma and tau [K02343; EC 2.7.7.7]
* Teth514_0056: DNA polymerase III, delta prime subunit [K02341; EC 2.7.7.7]
* Teth514_2091: DNA polymerase III, delta subunit [K02340; EC 2.7.7.7]
* Teth514_0002: DNA polymerase III, beta subunit [K02338; EC 2.7.7.7]
* Teth514_2387: replicative DNA helicase [K02314; EC 5.6.2.3]
* Teth514_1313: DNA primase [K02316; EC 2.7.7.101]
* Teth514_2393: single-strand binding protein [K03111]
* Teth514_1616: Ribonuclease H [K03469; EC 3.1.26.4]
* Teth514_1702: Ribonuclease H [K03470; EC 3.1.26.4]
* Teth514_0538: DNA ligase, NAD-dependent [K01972; EC 6.5.1.2]

The pathway described above: DNA replication - Thermoanaerobacter sp. X514
KEGG pathway tex03030
Class: Genetic Information Processing > Replication and repair
